L-serine biosynthesis in Flavobacterium fluvii

Class: Amino-acid biosynthesis. Proteins placed by automatic annotation (unreviewed entries).

Sub-pathway: L-serine from 3-phospho-D-glycerate
Step 2 of 3: phosphoserine transaminase (EC 2.6.1.52). Genes: serC (SAMN05443549_102296, A0A1M5HMI5)
  O-phospho-L-serine + 2-oxoglutarate = 3-phosphooxypyruvate + L-glutamate [RHEA:14329]
  4-(phosphooxy)-L-threonine + 2-oxoglutarate = (R)-3-hydroxy-2-oxo-4-phosphooxybutanoate + L-glutamate [RHEA:16573]
Step 3 of 3: phosphoserine phosphatase (EC 3.1.3.3). Genes: SAMN05443549_1011038 (A0A1M5G1H5)
  O-phospho-L-serine + H2O = L-serine + phosphate [RHEA:21208]
  O-phospho-D-serine + H2O = D-serine + phosphate [RHEA:24873]
